MAPRE3: predicted functional interactions
Reactome functional interaction network. Organism: Homo sapiens.

MAPRE3 has a predicted functional interaction (classifier score) with AURKA (0.89), AURKB (0.89), CAMSAP3 (0.93), CENPC (0.89), CLASP1 (0.89), CLASP2 (0.89), CLIP1 (0.93), DCTN1 (0.89), GAS2L1 (0.92), KIF11 (0.89), KIF18B (0.89), KIF21A (0.89), KIF2A (0.89), MAPRE1 (0.98), MAPRE2 (0.97), NDC80 (0.91), PSRC1 (0.97), SPICE1 (0.89), TACC1 (0.90), TUBA1A (0.91), TUBA1B (0.92), TUBB1 (0.88).